Pyruvate fermentation in Thomasclavelia ramosa DSM 1402

Class: Fermentation. Proteins placed by automatic annotation (unreviewed entries).

Sub-pathway: formate from pyruvate
Step 1 of 1: formate C-acetyltransferase (EC 2.3.1.54). Genes: pflB (CLORAM_00293, B0N086)
  formate + acetyl-CoA = pyruvate + CoA [RHEA:11844]
